# Folate biosynthesis - Radiobacillus kanasensis
KEGG pathway rax00790
Organism: Radiobacillus kanasensis (Prokaryotes > Bacteria > Bacilli > Radiobacillus)
Derived from the reference map by orthology, which does not show that the pathway is active here.
Class: Metabolism > Metabolism of cofactors and vitamins

## Tetrahydrofolate biosynthesis, GTP => THF (module M00126, complete in this genome)
1) GTP => Formamidopyrimidine nucleoside triphosphate. GTP + H2O <=> Formamidopyrimidine nucleoside triphosphate (R00428, EC 3.5.4.16). Catalysed by GTP cyclohydrolase IB: folE2 (KO561_09530).
2) Formamidopyrimidine nucleoside triphosphate => 2,5-Diaminopyrimidine nucleoside triphosphate. Formamidopyrimidine nucleoside triphosphate + H2O <=> 2,5-Diaminopyrimidine nucleoside triphosphate + Formate (R05046, EC 3.5.4.16). Catalysed by GTP cyclohydrolase IB: folE2.
3) 2,5-Diaminopyrimidine nucleoside triphosphate <=> 2,5-Diamino-6-(5'-triphosphoryl-3',4'-trihydroxy-2'-oxopentyl)-amino-4-oxopyrimidine (R05048, EC 3.5.4.16). Catalysed by GTP cyclohydrolase IB: folE2.
4) 2,5-Diamino-6-(5'-triphosphoryl-3',4'-trihydroxy-2'-oxopentyl)-amino-4-oxopyrimidine => 7,8-Dihydroneopterin 3'-triphosphate. 7,8-Dihydroneopterin 3'-triphosphate + H2O <=> 2,5-Diamino-6-(5'-triphosphoryl-3',4'-trihydroxy-2'-oxopentyl)-amino-4-oxopyrimidine (R04639, EC 3.5.4.16). Catalysed by GTP cyclohydrolase IB: folE2.
5) 7,8-Dihydroneopterin 3'-triphosphate => Dihydroneopterin phosphate. Reaction R04638. No gene is listed for this step.
6) Dihydroneopterin phosphate => 7,8-Dihydroneopterin. Reaction R04621. No gene is listed for this step.
Alternative to steps 5-6: 7,8-Dihydroneopterin 3'-triphosphate => 7,8-Dihydroneopterin. 7,8-Dihydroneopterin 3'-triphosphate + 3 H2O <=> 7,8-Dihydroneopterin + 3 Orthophosphate (R04620, EC 3.1.3.1). Catalysed by alkaline phosphatase: KO561_07050, KO561_07055.
7) 7,8-Dihydroneopterin => 6-(Hydroxymethyl)-7,8-dihydropterin. 7,8-Dihydroneopterin <=> Glycolaldehyde + 6-(Hydroxymethyl)-7,8-dihydropterin (R03504, EC 4.1.2.25). Catalysed by 7,8-dihydroneopterin aldolase/epimerase/oxygenase: folB (KO561_20340).
8) 6-(Hydroxymethyl)-7,8-dihydropterin => 6-Hydroxymethyl-7,8-dihydropterin diphosphate. ATP + 6-(Hydroxymethyl)-7,8-dihydropterin <=> AMP + 6-Hydroxymethyl-7,8-dihydropterin diphosphate (R03503, EC 2.7.6.3). Catalysed by 2-amino-4-hydroxy-6-hydroxymethyldihydropteridine diphosphokinase: folK (KO561_20345).
9) From the product of step 7: 6-(Hydroxymethyl)-7,8-dihydropterin => Dihydropteroate. 6-(Hydroxymethyl)-7,8-dihydropterin + 4-Aminobenzoate <=> Dihydropteroate + H2O (R03066, EC 2.5.1.15). Catalysed by dihydropteroate synthase: folP (KO561_20335).
10) From the product of step 8: 6-Hydroxymethyl-7,8-dihydropterin diphosphate => Dihydropteroate. 6-Hydroxymethyl-7,8-dihydropterin diphosphate + 4-Aminobenzoate <=> Diphosphate + Dihydropteroate (R03067, EC 2.5.1.15). Catalysed by dihydropteroate synthase: folP.
11) Dihydropteroate => Dihydrofolate. ATP + Dihydropteroate + L-Glutamate <=> ADP + Orthophosphate + Dihydrofolate (R02237, EC 6.3.2.12, 6.3.2.17). Catalysed by dihydrofolate synthase / folylpolyglutamate synthase: KO561_12015.
12) Dihydrofolate <=> Tetrahydrofolate. Tetrahydrofolate + NAD+ <=> Dihydrofolate + NADH + H+ (R00936, EC 1.5.1.3). Catalysed by dihydrofolate reductase: KO561_10045. Alternatively: Tetrahydrofolate + NADP+ <=> Dihydrofolate + NADPH + H+ (R00939, EC 1.5.1.3). Catalysed by dihydrofolate reductase: KO561_10045.

## Molybdenum cofactor biosynthesis, GTP => molybdenum cofactor (module M00880, complete in this genome)
1) GTP => (8S)-3',8-Cyclo-7,8-dihydroguanosine 5'-triphosphate. GTP + S-Adenosyl-L-methionine + Reduced acceptor <=> (8S)-3',8-Cyclo-7,8-dihydroguanosine 5'-triphosphate + 5'-Deoxyadenosine + L-Methionine + Acceptor (R09394, EC 4.1.99.22). Catalysed by GTP 3',8-cyclase: moaA (KO561_14025).
2) (8S)-3',8-Cyclo-7,8-dihydroguanosine 5'-triphosphate => Precursor Z. (8S)-3',8-Cyclo-7,8-dihydroguanosine 5'-triphosphate + H2O <=> Precursor Z + Diphosphate (R11372, EC 4.6.1.17). Catalysed by cyclic pyranopterin monophosphate synthase: moaC (KO561_13980).
3) Precursor Z => Molybdopterin. Precursor Z + 2 Thiocarboxy-[sulfur-carrier protein] <=> Molybdopterin + 2 Sulfur-carrier protein (R09395, EC 2.8.1.12). Catalysed by molybdopterin synthase catalytic subunit: KO561_14010.
4) Molybdopterin => Adenylated molybdopterin. ATP + Molybdopterin <=> Diphosphate + Adenylated molybdopterin (R09726, EC 2.7.7.75). Catalysed by molybdopterin adenylyltransferase: KO561_14000.
5) Adenylated molybdopterin => Molybdoenzyme molybdenum cofactor. Adenylated molybdopterin + Molybdate <=> Molybdoenzyme molybdenum cofactor + AMP + H2O (R09735, EC 2.10.1.1). Catalysed by molybdopterin molybdotransferase: KO561_14015.

## Further reactions
GTP => 2,5-Diamino-6-(5-phospho-D-ribosylamino)pyrimidin-4(3H)-one. GTP + 4 H2O <=> Formate + 2,5-Diamino-6-(5-phospho-D-ribosylamino)pyrimidin-4(3H)-one + 2 Orthophosphate (R00425, EC 3.5.4.25). Catalysed by 3,4-dihydroxy 2-butanone 4-phosphate synthase / GTP cyclohydrolase II: KO561_04965.
7-Cyano-7-carbaguanine => 7-Aminomethyl-7-carbaguanine. 7-Aminomethyl-7-carbaguanine + 2 NADP+ <=> 7-Cyano-7-carbaguanine + 2 NADPH + 2 H+ (R07605, EC 1.7.1.13). Catalysed by 7-cyano-7-deazaguanine reductase: queF (KO561_04880).
7,8-Dihydroneopterin => 7,8-Dihydroxanthopterin. 7,8-Dihydroneopterin + Oxygen <=> 7,8-Dihydroxanthopterin + Formate + Glycolaldehyde (R11037, EC 1.13.11.81). Catalysed by 7,8-dihydroneopterin aldolase/epimerase/oxygenase: folB.
7,8-Dihydroneopterin <=> 7,8-Dihydromonapterin (R11073, EC 5.1.99.8). Catalysed by 7,8-dihydroneopterin aldolase/epimerase/oxygenase: folB.
Dihydrofolate <=> Folate. Dihydrofolate + NAD+ <=> Folate + NADH + H+ (R02235, EC 1.5.1.3). Catalysed by dihydrofolate reductase: KO561_10045.
Folate => Tetrahydrofolate. Tetrahydrofolate + 2 NAD+ <=> Folate + 2 NADH + 2 H+ (R00937, EC 1.5.1.3). Catalysed by dihydrofolate reductase: KO561_10045.
Tetrahydrofolate <=> THF-L-glutamate. ATP + Tetrahydrofolate + L-Glutamate <=> ADP + Orthophosphate + THF-L-glutamate (R00942, EC 6.3.2.17). Catalysed by dihydrofolate synthase / folylpolyglutamate synthase: KO561_12015.
Folate => Tetrahydrofolate. Tetrahydrofolate + 2 NADP+ <=> Folate + 2 NADPH + 2 H+ (R00940, EC 1.5.1.3). Catalysed by dihydrofolate reductase: KO561_10045.
Dihydrofolate <=> Folate. Dihydrofolate + NADP+ <=> Folate + NADPH + H+ (R02236, EC 1.5.1.3). Catalysed by dihydrofolate reductase: KO561_10045.
7,8-Dihydrobiopterin => Tetrahydrobiopterin. Tetrahydrobiopterin + NADP+ <=> 7,8-Dihydrobiopterin + NADPH + H+ (R11765, EC 1.5.1.3). Catalysed by dihydrofolate reductase: KO561_10045.
Chorismate => 4-Amino-4-deoxychorismate. Chorismate + L-Glutamine <=> 4-Amino-4-deoxychorismate + L-Glutamate (R01716, EC 2.6.1.85). Catalysed by para-aminobenzoate synthetase component II: KO561_07175; para-aminobenzoate synthetase / 4-amino-4-deoxychorismate lyase: pabB (KO561_07170).
4-Amino-4-deoxychorismate => 4-Aminobenzoate. 4-Amino-4-deoxychorismate <=> 4-Aminobenzoate + Pyruvate (R05553, EC 4.1.3.38). Catalysed by para-aminobenzoate synthetase / 4-amino-4-deoxychorismate lyase: pabB.
THF-polyglutamate <=> THF-polyglutamate. ATP + THF-polyglutamate(n) + L-Glutamate <=> ADP + Orthophosphate + THF-polyglutamate(n+1) (R04241, EC 6.3.2.17). Catalysed by dihydrofolate synthase / folylpolyglutamate synthase: KO561_12015.

## Modules complete in this genome
Tetrahydrofolate biosynthesis, GTP => THF (M00126)
Molybdenum cofactor biosynthesis, GTP => molybdenum cofactor (M00880)
